MapMan bin: Vesicle trafficking > post-Golgi trafficking > clathrin coated vesicle (CCV) machinery > AP-3 cargo adaptor complex > medium subunit mu (AP3M)
Species: Allium sativum
Database: MapMan bin assignment (PLAZA 5.0)
Identifier: 22.3.1.4.3
Parent bin: Vesicle trafficking > post-Golgi trafficking > clathrin coated vesicle (CCV) machinery > AP-3 cargo adaptor complex

Genes assigned to this bin (2):
- Asa1G03790
- Asa1G03801
